Pathway: Vancomycin resistance - Cutibacterium equinum
KEGG pathway cequ01502
Organism: Cutibacterium equinum (Prokaryotes > Bacteria > Actinomycetota > Cutibacterium)
The steps and any description are KEGG's general ones. This genome's genes are matched to them by orthology.
Class: Human Diseases > Drug resistance: antimicrobial

Vancomycin (VCM) is a glycopeptide antibiotic agent that inhibits the synthesis of peptidolgycan in the production of bacterial cell walls. It is active in most Gram-positive bacteria and acts by binding to the D-Ala-D-Ala C-terminus of pentapeptide, thus blocking the addition of subunits to the peptidoglycan backbone. The resistance to VCM was first described among enterococci in the late 1980s in Europe. Subsequently, vancomycin-resistant enteococci (VRE) have been observed in many countries. The genes encoding resistance are carried on plasmids that can tranfer themselves from cell to cell and on tranponsons that can jump from plamids to the chromosome. Up to now, at least six resistance operon types are characterized, namely VanA, VanB, VanC, VanD, VanE and VanG. The VanA and VanB operons are detected on plasmids or in the chromosome, whereas the rest are found in the chromosome. In addition, Streptomyces, which is non-pathogenic, non-glycopeptide-producing actinomycete, also shows high-level resistance to VCM. In Streptomyces, novel genes (vanK and vanJ) are characterized with no counterparts found in the resistance clusters of pathogenic bacteria. The expression of vancomycin resistance pathway is induced by the VanS-VanR two component system, and D-Ala-D-Lac or D-Ala-D-Ser dipsipeptides are formed in place of D-Ala-D-Ala dipeptide. Thus, VCM cannot bind to pentadepsipeptide[D-Lac] or pentadepsipeptide[D-Ser]. The D-Ala-D-Lac variation shows high levels of resistance to VCM, especially in VanA type, wheras the D-Ala-D-Ser variation shows low levels of resistance. The modified pepidoglycan can interact with cross-linking enzymes (PBPs), thus cell wall is successfully formed.

Genes
* O6R08_06110: D-alanine--D-alanine ligase [K01921; EC 6.3.2.4]
* O6R08_11145: D-alanine--D-alanine ligase [K01921; EC 6.3.2.4]
* alr (O6R08_10935): alanine racemase [K01775; EC 5.1.1.1]
* O6R08_03475: UDP-N-acetylmuramoyl-tripeptide--D-alanyl-D-alanine ligase [K01929; EC 6.3.2.10]
* mraY (O6R08_03480): phospho-N-acetylmuramoyl-pentapeptide-transferase [K01000; EC 2.7.8.13]
* murG (O6R08_03495): undecaprenyldiphospho-muramoylpentapeptide beta-N-acetylglucosaminyltransferase [K02563; EC 2.4.1.227]
